# Coenzyme metabolism > tetrahydrofolate metabolism > tetrahydrofolate (THF) interconversions > 10-formyl-THF synthetase

Organism: Aquilegia oxysepala
Source: MapMan bin assignment (PLAZA 5.0)

Genes assigned to this bin (1):
- Aqoxy2G00099

Identifier: 7.5.7.1
Parent bin: Coenzyme metabolism > tetrahydrofolate metabolism > tetrahydrofolate (THF) interconversions
